Pathway: Virion - Hepatitis viruses - Leishmania mexicana
KEGG pathway lmi03272
Organism: Leishmania mexicana (Eukaryotes > Protists > Euglenozoa > Kinetoplasts)
Derived from the reference map by orthology, which does not show that the pathway is active here.
Only part of this genome's gene assignments is listed here.
Class: Genetic Information Processing > Information processing in viruses

Genes:
LMXM_08_29_2500: vacuolar protein sorting-associated protein 4 [K12196]
LMXM_33_3350: ATPase-like protein [K12196]
LMXM_27_1640: hypothetical protein [K12200]
